A KEGG organism pathway
Organism: Nostoc carneum (Prokaryotes > Bacteria > Cyanobacteriota > Nostoc)
Projected from a reference pathway through KEGG orthologs, so not all of it need apply to this organism.
Only part of this genome's gene assignments is listed here.

Reactions
  UDP-N-acetyl-3-(1-carboxyvinyl)-D-glucosamine => UDP-N-acetylmuramate. UDP-N-acetylmuramate + NAD+ <=> UDP-N-acetyl-3-(1-carboxyvinyl)-D-glucosamine + NADH + H+ (R03191, EC 1.3.1.98). Catalysed by UDP-N-acetylmuramate dehydrogenase: NIES2107_17050.
  UDP-N-acetylmuramoyl-L-alanine => UDP-N-acetylmuramoyl-L-alanyl-D-glutamate. ATP + UDP-N-acetylmuramoyl-L-alanine + D-Glutamate <=> ADP + Orthophosphate + UDP-N-acetylmuramoyl-L-alanyl-D-glutamate (R02783, EC 6.3.2.9). Catalysed by UDP-N-acetylmuramoylalanine--D-glutamate ligase: murD (NIES2107_00610).
  UDPMurNAc(oyl-L-Ala-D-gamma-Glu-L-Lys-D-Ala-D-Ala) + di-trans,poly-cis-Undecaprenyl phosphate => MurAc(oyl-L-Ala-D-gamma-Glu-L-Lys-D-Ala-D-Ala)-diphospho-undecaprenol. UDPMurNAc(oyl-L-Ala-D-gamma-Glu-L-Lys-D-Ala-D-Ala) + di-trans,poly-cis-Undecaprenyl phosphate <=> UMP + MurAc(oyl-L-Ala-D-gamma-Glu-L-Lys-D-Ala-D-Ala)-diphospho-undecaprenol (R05629, EC 2.7.8.13). Catalysed by phospho-N-acetylmuramoyl-pentapeptide-transferase: mraY (NIES2107_58980).
  UDP-N-acetylmuramoyl-L-alanyl-D-glutamate => UDP-N-acetylmuramoyl-L-alanyl-gamma-D-glutamyl-meso-2,6-diaminopimelate. ATP + UDP-N-acetylmuramoyl-L-alanyl-D-glutamate + meso-2,6-Diaminoheptanedioate <=> ADP + Orthophosphate + UDP-N-acetylmuramoyl-L-alanyl-gamma-D-glutamyl-meso-2,6-diaminopimelate (R02788, EC 6.3.2.13). Catalysed by UDP-N-acetylmuramoyl-L-alanyl-D-glutamate--2,6-diaminopimelate ligase: NIES2107_53740.
  UDP-N-acetylmuramoyl-L-alanyl-D-glutamyl-6-carboxy-L-lysyl-D-alanyl-D-alanine + di-trans,poly-cis-Undecaprenyl phosphate => Undecaprenyl-diphospho-N-acetylmuramoyl-L-alanyl-D-glutamyl-meso-2,6-diaminopimeloyl-D-alanyl-D-alanine. UDP-N-acetylmuramoyl-L-alanyl-D-glutamyl-6-carboxy-L-lysyl-D-alanyl-D-alanine + di-trans,poly-cis-Undecaprenyl phosphate <=> UMP + Undecaprenyl-diphospho-N-acetylmuramoyl-L-alanyl-D-glutamyl-meso-2,6-diaminopimeloyl-D-alanyl-D-alanine (R05630, EC 2.7.8.13). Catalysed by phospho-N-acetylmuramoyl-pentapeptide-transferase: mraY.
  UDP-N-acetyl-3-(1-carboxyvinyl)-D-glucosamine => UDP-N-acetylmuramate. UDP-N-acetylmuramate + NADP+ <=> UDP-N-acetyl-3-(1-carboxyvinyl)-D-glucosamine + NADPH + H+ (R03192, EC 1.3.1.98). Catalysed by UDP-N-acetylmuramate dehydrogenase: NIES2107_17050.
  D-Alanine <=> D-Alanyl-D-alanine. ATP + 2 D-Alanine <=> ADP + Orthophosphate + D-Alanyl-D-alanine (R01150, EC 6.3.2.4). Catalysed by D-alanine-D-alanine ligase: NIES2107_70320.
  trans,trans-Farnesyl diphosphate => di-trans,poly-cis-Undecaprenyl diphosphate. trans,trans-Farnesyl diphosphate + 8 Isopentenyl diphosphate <=> di-trans,poly-cis-Undecaprenyl diphosphate + 8 Diphosphate (R06447, EC 2.5.1.31). Catalysed by undecaprenyl diphosphate synthase: NIES2107_45070.
  di-trans,poly-cis-Undecaprenyl diphosphate => di-trans,poly-cis-Undecaprenyl phosphate. di-trans,poly-cis-Undecaprenyl diphosphate + H2O <=> di-trans,poly-cis-Undecaprenyl phosphate + Orthophosphate (R05627, EC 3.6.1.27). Catalysed by undecaprenyl-diphosphatase: uppP (NIES2107_32170).

Other genes on the map
  NIES2107_31060: cell cycle protein [K03588; EC 2.4.99.28]
  NIES2107_57210: 1A family penicillin-binding protein [K05366; EC 2.4.99.28, 3.4.16.4]
  NIES2107_20590: peptidase M15B and M15C, D,D-carboxypeptidase VanY/endolysin [K07260; EC 3.4.17.14]

This pathway is Peptidoglycan biosynthesis - Nostoc carneum.
KEGG pathway ncw00550
Class: Metabolism > Glycan biosynthesis and metabolism
